A KEGG organism pathway
Organism: Thermoleophilum album (Prokaryotes > Bacteria > Actinomycetota > Thermoleophilum)
Genes are placed on KEGG's reference pathway by orthology. The organism may not use every step.

Reaction sequence 1 (genes listed for only part of it):
(1) Acetyl-CoA <=> Malonyl-CoA. ATP + Acetyl-CoA + HCO3- <=> ADP + Orthophosphate + Malonyl-CoA (R00742, EC 6.4.1.2). Catalysed by acetyl-CoA carboxylase biotin carboxyl carrier protein: JDY09_08415; acetyl-CoA/propionyl-CoA/long-chain acyl-CoA carboxylase, biotin carboxylase, biotin carboxyl carrier protein: accC (JDY09_09120).
(2) Malonyl-CoA => Malonyl-[acyl-carrier protein]. Malonyl-CoA + Acyl-carrier protein <=> CoA + Malonyl-[acyl-carrier protein] (R01626, EC 2.3.1.39). Catalysed by [acyl-carrier-protein] S-malonyltransferase: JDY09_07830.
(3) From the substrate of step 1: Acetyl-CoA => Acetyl-[acyl-carrier protein]. Reaction R01624. No gene is listed for this step.
(4) Acetyl-[acyl-carrier protein] + Malonyl-[acyl-carrier protein] => Acetoacetyl-[acp]. Acetyl-[acyl-carrier protein] + Malonyl-[acyl-carrier protein] <=> Acetoacetyl-[acp] + CO2 + Acyl-carrier protein (R04355, EC 2.3.1.179). Catalysed by 3-oxoacyl-[acyl-carrier-protein] synthase II: JDY09_07810.
- Alternative to steps 3-4: Acetyl-CoA + Malonyl-[acyl-carrier protein] => Acetoacetyl-[acp]. Acetyl-CoA + Malonyl-[acyl-carrier protein] <=> Acetoacetyl-[acp] + CoA + CO2 (R10707, EC 2.3.1.180). Catalysed by 3-oxoacyl-[acyl-carrier-protein] synthase III: JDY09_07825.

Further reactions:
- Acetoacetyl-[acp] <=> (3R)-3-Hydroxybutanoyl-[acyl-carrier protein]. (3R)-3-Hydroxybutanoyl-[acyl-carrier protein] + NADP+ <=> Acetoacetyl-[acp] + NADPH + H+ (R04533, EC 1.1.1.100). Catalysed by 3-oxoacyl-[acyl-carrier protein] reductase: fabG (JDY09_07820), JDY09_08390.
- Butyryl-[acp] + Malonyl-[acyl-carrier protein] => 3-Oxohexanoyl-[acp]. Butyryl-[acp] + Malonyl-[acyl-carrier protein] <=> 3-Oxohexanoyl-[acp] + CO2 + Acyl-carrier protein (R04952, EC 2.3.1.179). Catalysed by 3-oxoacyl-[acyl-carrier-protein] synthase II: JDY09_07810.
- 3-Oxohexanoyl-[acp] <=> (3R)-3-Hydroxyhexanoyl-[acyl-carrier protein]. (3R)-3-Hydroxyhexanoyl-[acyl-carrier protein] + NADP+ <=> 3-Oxohexanoyl-[acp] + NADPH + H+ (R04953, EC 1.1.1.100). Catalysed by 3-oxoacyl-[acyl-carrier protein] reductase: fabG, JDY09_08390.
- Hexanoyl-[acp] + Malonyl-[acyl-carrier protein] => 3-Oxooctanoyl-[acp]. Hexanoyl-[acp] + Malonyl-[acyl-carrier protein] <=> 3-Oxooctanoyl-[acp] + CO2 + Acyl-carrier protein (R04957, EC 2.3.1.179). Catalysed by 3-oxoacyl-[acyl-carrier-protein] synthase II: JDY09_07810.
- 3-Oxooctanoyl-[acp] <=> (3R)-3-Hydroxyoctanoyl-[acyl-carrier protein]. (3R)-3-Hydroxyoctanoyl-[acyl-carrier protein] + NADP+ <=> 3-Oxooctanoyl-[acp] + NADPH + H+ (R04536, EC 1.1.1.100). Catalysed by 3-oxoacyl-[acyl-carrier protein] reductase: fabG, JDY09_08390.
- Octanoyl-[acp] + Malonyl-[acyl-carrier protein] => 3-Oxodecanoyl-[acp]. Octanoyl-[acp] + Malonyl-[acyl-carrier protein] <=> 3-Oxodecanoyl-[acp] + CO2 + Acyl-carrier protein (R04960, EC 2.3.1.179). Catalysed by 3-oxoacyl-[acyl-carrier-protein] synthase II: JDY09_07810.
- 3-Oxodecanoyl-[acp] <=> (3R)-3-Hydroxydecanoyl-[acyl-carrier protein]. (3R)-3-Hydroxydecanoyl-[acyl-carrier protein] + NADP+ <=> 3-Oxodecanoyl-[acp] + NADPH (R04534, EC 1.1.1.100). Catalysed by 3-oxoacyl-[acyl-carrier protein] reductase: fabG, JDY09_08390.
- Decanoyl-[acp] + Malonyl-[acyl-carrier protein] => 3-Oxododecanoyl-[acp]. Decanoyl-[acp] + Malonyl-[acyl-carrier protein] <=> 3-Oxododecanoyl-[acp] + CO2 + Acyl-carrier protein (R04963, EC 2.3.1.179). Catalysed by 3-oxoacyl-[acyl-carrier-protein] synthase II: JDY09_07810.
- 3-Oxododecanoyl-[acp] <=> (3R)-3-Hydroxydodecanoyl-[acyl-carrier protein]. (3R)-3-Hydroxydodecanoyl-[acyl-carrier protein] + NADP+ <=> 3-Oxododecanoyl-[acp] + NADPH + H+ (R04964, EC 1.1.1.100). Catalysed by 3-oxoacyl-[acyl-carrier protein] reductase: fabG, JDY09_08390.
- Dodecanoyl-[acyl-carrier protein] + Malonyl-[acyl-carrier protein] => 3-Oxotetradecanoyl-[acp]. Dodecanoyl-[acyl-carrier protein] + Malonyl-[acyl-carrier protein] <=> 3-Oxotetradecanoyl-[acp] + CO2 + Acyl-carrier protein (R04726, EC 2.3.1.179). Catalysed by 3-oxoacyl-[acyl-carrier-protein] synthase II: JDY09_07810.
- 3-Oxotetradecanoyl-[acp] <=> (3R)-3-Hydroxytetradecanoyl-[acyl-carrier protein]. (3R)-3-Hydroxytetradecanoyl-[acyl-carrier protein] + NADP+ <=> 3-Oxotetradecanoyl-[acp] + NADPH + H+ (R04566, EC 1.1.1.100). Catalysed by 3-oxoacyl-[acyl-carrier protein] reductase: fabG, JDY09_08390.
- Tetradecanoyl-[acp] + Malonyl-[acyl-carrier protein] => 3-Oxohexadecanoyl-[acp]. Tetradecanoyl-[acp] + Malonyl-[acyl-carrier protein] <=> 3-Oxohexadecanoyl-[acp] + CO2 + Acyl-carrier protein (R04968, EC 2.3.1.179). Catalysed by 3-oxoacyl-[acyl-carrier-protein] synthase II: JDY09_07810.
- 3-Oxohexadecanoyl-[acp] <=> (3R)-3-Hydroxypalmitoyl-[acyl-carrier protein]. (3R)-3-Hydroxypalmitoyl-[acyl-carrier protein] + NADP+ <=> 3-Oxohexadecanoyl-[acp] + NADPH + H+ (R04543, EC 1.1.1.100). Catalysed by 3-oxoacyl-[acyl-carrier protein] reductase: fabG, JDY09_08390.
- Hexadecanoic acid => Palmitoyl-CoA. ATP + Hexadecanoic acid + CoA <=> AMP + Palmitoyl-CoA + Diphosphate (R01280, EC 6.2.1.3). Catalysed by long-chain-fatty-acid---CoA ligase: JDY09_08540.
- Acyl-[acyl-carrier protein] + Malonyl-[acyl-carrier protein] => 3-Oxoacyl-[acyl-carrier protein]. Acyl-[acyl-carrier protein] + Malonyl-[acyl-carrier protein] <=> 3-Oxoacyl-[acyl-carrier protein] + CO2 + Acyl-carrier protein (R02768, EC 2.3.1.179). Catalysed by 3-oxoacyl-[acyl-carrier-protein] synthase II: JDY09_07810.
- 3-Oxoacyl-[acyl-carrier protein] <=> (3R)-3-Hydroxyacyl-[acyl-carrier protein]. (3R)-3-Hydroxyacyl-[acyl-carrier protein] + NADP+ <=> 3-Oxoacyl-[acyl-carrier protein] + NADPH + H+ (R02767, EC 1.1.1.100). Catalysed by 3-oxoacyl-[acyl-carrier protein] reductase: fabG, JDY09_08390.
- Hexadecanoyl-[acp] + Malonyl-[acyl-carrier protein] => 3-Oxostearoyl-[acp]. Hexadecanoyl-[acp] + Malonyl-[acyl-carrier protein] <=> 3-Oxostearoyl-[acp] + Acyl-carrier protein + CO2 (R07762, EC 2.3.1.179). Catalysed by 3-oxoacyl-[acyl-carrier-protein] synthase II: JDY09_07810.
- 3-Oxostearoyl-[acp] <=> (3R)-3-Hydroxyoctadecanoyl-[acyl-carrier protein]. 3-Oxostearoyl-[acp] + NADPH + H+ <=> (3R)-3-Hydroxyoctadecanoyl-[acyl-carrier protein] + NADP+ (R07763, EC 1.1.1.100). Catalysed by 3-oxoacyl-[acyl-carrier protein] reductase: fabG, JDY09_08390.
- Long-chain fatty acid => Long-chain acyl-CoA. ATP + Long-chain fatty acid + CoA <=> AMP + Diphosphate + Long-chain acyl-CoA (R00390, EC 6.2.1.3). Catalysed by long-chain-fatty-acid---CoA ligase: JDY09_08540.

Other genes on the map:
- acpP (JDY09_04005): acyl carrier protein [K02078]
- JDY09_07815: acyl carrier protein [K02078]

The pathway described above: Fatty acid biosynthesis - Thermoleophilum album
KEGG pathway talu00061
Class: Metabolism > Lipid metabolism

Modules complete in this genome:
- beta-Oxidation, acyl-CoA synthesis (M00086)
